Folate biosynthesis - Andreesenella formicacetica
KEGG pathway cfm00790
Organism: Andreesenella formicacetica (Prokaryotes > Bacteria > Clostridia > Andreesenella)
Genes are placed on KEGG's reference pathway by orthology. The organism may not use every step.
Class: Metabolism > Metabolism of cofactors and vitamins

Tetrahydrofolate biosynthesis, GTP => THF (module M00126, partly present):
1) GTP => Formamidopyrimidine nucleoside triphosphate. GTP + H2O <=> Formamidopyrimidine nucleoside triphosphate (R00428, EC 3.5.4.16). Catalysed by GTP cyclohydrolase IA: BJL90_10600.
2) Formamidopyrimidine nucleoside triphosphate => 2,5-Diaminopyrimidine nucleoside triphosphate. Formamidopyrimidine nucleoside triphosphate + H2O <=> 2,5-Diaminopyrimidine nucleoside triphosphate + Formate (R05046, EC 3.5.4.16). Catalysed by GTP cyclohydrolase IA: BJL90_10600.
3) 2,5-Diaminopyrimidine nucleoside triphosphate <=> 2,5-Diamino-6-(5'-triphosphoryl-3',4'-trihydroxy-2'-oxopentyl)-amino-4-oxopyrimidine (R05048, EC 3.5.4.16). Catalysed by GTP cyclohydrolase IA: BJL90_10600.
4) 2,5-Diamino-6-(5'-triphosphoryl-3',4'-trihydroxy-2'-oxopentyl)-amino-4-oxopyrimidine => 7,8-Dihydroneopterin 3'-triphosphate. 7,8-Dihydroneopterin 3'-triphosphate + H2O <=> 2,5-Diamino-6-(5'-triphosphoryl-3',4'-trihydroxy-2'-oxopentyl)-amino-4-oxopyrimidine (R04639, EC 3.5.4.16). Catalysed by GTP cyclohydrolase IA: BJL90_10600.
5) 7,8-Dihydroneopterin 3'-triphosphate => Dihydroneopterin phosphate. Reaction R04638. No gene is listed for this step.
6) Dihydroneopterin phosphate => 7,8-Dihydroneopterin. Reaction R04621. No gene is listed for this step.
  Alternative to steps 5-6: 7,8-Dihydroneopterin 3'-triphosphate => 7,8-Dihydroneopterin. 7,8-Dihydroneopterin 3'-triphosphate + 3 H2O <=> 7,8-Dihydroneopterin + 3 Orthophosphate (R04620, EC 3.1.3.1). Catalysed by alkaline phosphatase: BJL90_09485.
7) 7,8-Dihydroneopterin => 6-(Hydroxymethyl)-7,8-dihydropterin. 7,8-Dihydroneopterin <=> Glycolaldehyde + 6-(Hydroxymethyl)-7,8-dihydropterin (R03504, EC 4.1.2.25). Catalysed by 7,8-dihydroneopterin aldolase/epimerase/oxygenase: BJL90_10610.
8) 6-(Hydroxymethyl)-7,8-dihydropterin => 6-Hydroxymethyl-7,8-dihydropterin diphosphate. ATP + 6-(Hydroxymethyl)-7,8-dihydropterin <=> AMP + 6-Hydroxymethyl-7,8-dihydropterin diphosphate (R03503, EC 2.7.6.3). Catalysed by 2-amino-4-hydroxy-6-hydroxymethyldihydropteridine diphosphokinase: BJL90_10615.
9) From the product of step 7: 6-(Hydroxymethyl)-7,8-dihydropterin => Dihydropteroate. 6-(Hydroxymethyl)-7,8-dihydropterin + 4-Aminobenzoate <=> Dihydropteroate + H2O (R03066, EC 2.5.1.15). Catalysed by dihydropteroate synthase: BJL90_10605.
10) From the product of step 8: 6-Hydroxymethyl-7,8-dihydropterin diphosphate => Dihydropteroate. 6-Hydroxymethyl-7,8-dihydropterin diphosphate + 4-Aminobenzoate <=> Diphosphate + Dihydropteroate (R03067, EC 2.5.1.15). Catalysed by dihydropteroate synthase: BJL90_10605.
11) Dihydropteroate => Dihydrofolate. ATP + Dihydropteroate + L-Glutamate <=> ADP + Orthophosphate + Dihydrofolate (R02237, EC 6.3.2.12, 6.3.2.17). Catalysed by dihydrofolate synthase / folylpolyglutamate synthase: BJL90_10035.
12) Dihydrofolate <=> Tetrahydrofolate. Reaction R00936 or R00939. No gene is listed for this step.

PreQ1 biosynthesis, GTP => 7-Aminomethyl-7-deazaguanine (module M00988, partly present):
1) GTP => Formamidopyrimidine nucleoside triphosphate. Reaction R00428 (BJL90_10600), as in step 1 of module M00126.
2) Formamidopyrimidine nucleoside triphosphate => 2,5-Diaminopyrimidine nucleoside triphosphate. Reaction R05046 (BJL90_10600), as in step 2 of module M00126.
3) 2,5-Diaminopyrimidine nucleoside triphosphate => 2,5-Diamino-6-(5'-triphosphoryl-3',4'-trihydroxy-2'-oxopentyl)-amino-4-oxopyrimidine. Reaction R05048 (BJL90_10600), as in step 3 of module M00126.
4) 2,5-Diamino-6-(5'-triphosphoryl-3',4'-trihydroxy-2'-oxopentyl)-amino-4-oxopyrimidine => 7,8-Dihydroneopterin 3'-triphosphate. Reaction R04639 (BJL90_10600), as in step 4 of module M00126.
5) 7,8-Dihydroneopterin 3'-triphosphate => 6-Carboxy-5,6,7,8-tetrahydropterin. 7,8-Dihydroneopterin 3'-triphosphate + H2O <=> 6-Carboxy-5,6,7,8-tetrahydropterin + Acetaldehyde + Triphosphate (R09959, EC 4.1.2.50). Catalysed by 6-pyruvoyltetrahydropterin/6-carboxytetrahydropterin synthase: BJL90_00165.
6) 6-Carboxy-5,6,7,8-tetrahydropterin => 7-Carboxy-7-carbaguanine. 6-Carboxy-5,6,7,8-tetrahydropterin <=> 7-Carboxy-7-carbaguanine + Ammonia (R10002, EC 4.3.99.3). Catalysed by 7-carboxy-7-deazaguanine synthase: BJL90_00140.
7) 7-Carboxy-7-carbaguanine => 7-Cyano-7-carbaguanine. 2 ATP + Ammonia + 7-Carboxy-7-carbaguanine <=> 2 AMP + 2 Diphosphate + 7-Cyano-7-carbaguanine (R09978, EC 6.3.4.20). Catalysed by 7-cyano-7-deazaguanine synthase: BJL90_00135.
8) 7-Cyano-7-carbaguanine => 7-Aminomethyl-7-carbaguanine. Reaction R07605. No gene is listed for this step.

Molybdenum cofactor biosynthesis, GTP => molybdenum cofactor (module M00880, partly present):
1) GTP => (8S)-3',8-Cyclo-7,8-dihydroguanosine 5'-triphosphate. GTP + S-Adenosyl-L-methionine + Reduced acceptor <=> (8S)-3',8-Cyclo-7,8-dihydroguanosine 5'-triphosphate + 5'-Deoxyadenosine + L-Methionine + Acceptor (R09394, EC 4.1.99.22). Catalysed by GTP 3',8-cyclase: BJL90_01735.
2) (8S)-3',8-Cyclo-7,8-dihydroguanosine 5'-triphosphate => Precursor Z. (8S)-3',8-Cyclo-7,8-dihydroguanosine 5'-triphosphate + H2O <=> Precursor Z + Diphosphate (R11372, EC 4.6.1.17). Catalysed by cyclic pyranopterin monophosphate synthase: BJL90_13385.
3) Precursor Z => Molybdopterin. Reaction R09395. No gene is listed for this step.
4) Molybdopterin => Adenylated molybdopterin. ATP + Molybdopterin <=> Diphosphate + Adenylated molybdopterin (R09726, EC 2.7.7.75). Catalysed by molybdopterin adenylyltransferase: BJL90_13390.
5) Adenylated molybdopterin => Molybdoenzyme molybdenum cofactor. Adenylated molybdopterin + Molybdate <=> Molybdoenzyme molybdenum cofactor + AMP + H2O (R09735, EC 2.10.1.1). Catalysed by molybdopterin molybdotransferase: BJL90_12610, BJL90_12615, BJL90_19130.

Further reactions:
  GTP => 2,5-Diamino-6-(5-phospho-D-ribosylamino)pyrimidin-4(3H)-one. GTP + 4 H2O <=> Formate + 2,5-Diamino-6-(5-phospho-D-ribosylamino)pyrimidin-4(3H)-one + 2 Orthophosphate (R00425, EC 3.5.4.25). Catalysed by 3,4-dihydroxy 2-butanone 4-phosphate synthase / GTP cyclohydrolase II: BJL90_03420.
  7,8-Dihydroneopterin 3'-triphosphate => 6-Pyruvoyltetrahydropterin. 7,8-Dihydroneopterin 3'-triphosphate <=> 6-Pyruvoyltetrahydropterin + Triphosphate (R04286, EC 4.2.3.12). Catalysed by 6-pyruvoyltetrahydropterin/6-carboxytetrahydropterin synthase: BJL90_00165.
  7,8-Dihydroneopterin => 7,8-Dihydroxanthopterin. 7,8-Dihydroneopterin + Oxygen <=> 7,8-Dihydroxanthopterin + Formate + Glycolaldehyde (R11037, EC 1.13.11.81). Catalysed by 7,8-dihydroneopterin aldolase/epimerase/oxygenase: BJL90_10610.
  7,8-Dihydroneopterin <=> 7,8-Dihydromonapterin (R11073, EC 5.1.99.8). Catalysed by 7,8-dihydroneopterin aldolase/epimerase/oxygenase: BJL90_10610.
  Tetrahydrofolate <=> THF-L-glutamate. ATP + Tetrahydrofolate + L-Glutamate <=> ADP + Orthophosphate + THF-L-glutamate (R00942, EC 6.3.2.17). Catalysed by dihydrofolate synthase / folylpolyglutamate synthase: BJL90_10035.
  Molybdoenzyme molybdenum cofactor => Guanylyl molybdenum cofactor. Molybdoenzyme molybdenum cofactor + GTP <=> Guanylyl molybdenum cofactor + Diphosphate (R11581, EC 2.7.7.77). Catalysed by molybdenum cofactor guanylyltransferase: BJL90_09105.
  Molybdoenzyme molybdenum cofactor => Cytidylyl molybdenum cofactor. Molybdoenzyme molybdenum cofactor + CTP <=> Cytidylyl molybdenum cofactor + Diphosphate (R11582, EC 2.7.7.76). Catalysed by molybdenum cofactor cytidylyltransferase: BJL90_11780.
  Chorismate => 4-Amino-4-deoxychorismate. Chorismate + L-Glutamine <=> 4-Amino-4-deoxychorismate + L-Glutamate (R01716, EC 2.6.1.85). Catalysed by para-aminobenzoate synthetase component II: BJL90_10585; para-aminobenzoate synthetase component I: BJL90_10590.
  THF-polyglutamate <=> THF-polyglutamate. ATP + THF-polyglutamate(n) + L-Glutamate <=> ADP + Orthophosphate + THF-polyglutamate(n+1) (R04241, EC 6.3.2.17). Catalysed by dihydrofolate synthase / folylpolyglutamate synthase: BJL90_10035.
